One subsystem of EMBL GEMs bacterium 336 3, a genome-scale metabolic model of bacterium 336 3: 12 reactions and 6 genes.
The model file names no subsystems; reactions are grouped by the subsystem or pathway that their identifiers have in BiGG, VMH, KEGG or MetaCyc, so a group may be only a fragment of its pathway.

- N-Acetyl-D-mannosamine + H2O + Phosphoenolpyruvate -> N-Acetylneuraminate + Phosphate in the cytosol. N-Acetylneuraminate pyruvate-lyase (EC 2.5.1.56), encoded by WP_054037849.1.
- H2O + Two linked disacharide pentapeptide and tripeptide murein units (uncrosslinked, middle of chain) -> D-Alanine + Two linked disacharide tetrapeptide and tripeptide murein units (uncrosslinked, middle of chain) in the periplasm. Murein D,D-carboxypeptidase (murein5p3p) (periplasm) (EC 3.4.16.4), encoded by WP_054041986.1.
- 2 Undecaprenyl-diphospho-N-acetylmuramoyl-(N-acetylglucosamine)-L-ala-D-glu-meso-2,6-diaminopimeloyl-D-ala-D-ala [cytosol] -> 2 H+ [cytosol] + 2 Undecaprenyl diphosphate [cytosol] + Two linked disacharide pentapeptide murein units (uncrosslinked, middle of chain) [periplasm]. Murein polymerizing transglycosylase, encoded by WP_054042844.1 or WP_082353613.1 or WP_082353880.1.
- Two linked disacharide pentapeptide murein units (uncrosslinked, middle of chain) -> D-Alanine + Two disacharide linked murein units, pentapeptide crosslinked tetrapeptide (A2pm->D-ala) (middle of chain) in the periplasm. Murein crosslinking transpeptidase 1A:(A2pm->D-ala) (periplasm), encoded by WP_054042844.1 or WP_082353739.1.
- H2O + Two disacharide linked murein units, pentapeptide crosslinked tetrapeptide (A2pm->D-ala) (middle of chain) -> D-Alanine + Two disacharide linked murein units, tetrapeptide corsslinked tetrapeptide (A2pm->D-ala) (middle of chain) in the periplasm. Murein D,D-carboxypeptidase (murein5px4p) (periplasm) (EC 3.4.16.4), encoded by WP_054041986.1.
- Two linked disacharide pentapeptide murein units (uncrosslinked, middle of chain) -> D-Alanyl-D-alanine + Two disacharide linked murein units, pentapeptide corsslinked tripeptide (A2pm->A2pm) (middle of chain) in the periplasm. Murein crosslinking transpeptidase 1B:(A2pm->A2pm) (periplasm), encoded by WP_054042844.1 or WP_082353739.1.
- H2O + Two disacharide linked murein units, pentapeptide corsslinked tripeptide (A2pm->A2pm) (middle of chain) -> D-Alanyl-D-alanine + Two disacharide linked murein units, tripeptide crosslinked tripeptide (A2pm->A2pm) (middle of chain) in the periplasm. Murein L,D-carboxypeptidase (murein5px3p) (periplasm) (EC 3.4.17.13), no gene assigned.
- H2O + Two linked disacharide pentapeptide murein units (uncrosslinked, middle of chain) -> D-Alanine + Two linked disacharide pentapeptide and tetrapeptide murein units (uncrosslinked, middle of chain) in the periplasm. Murein D,D-carboxypeptidase (murein5p5p) (periplasm) (EC 3.4.16.4), encoded by WP_054041986.1.
- H2O + Two linked disacharide pentapeptide and tetrapeptide murein units (uncrosslinked, middle of chain) -> D-Alanine + Two linked disacharide tetrapeptide murein units (uncrosslinked, middle of chain) in the periplasm. Murein D,D-carboxypeptidase (murein5p4p) (periplasm) (EC 3.4.16.4), encoded by WP_054041986.1.
- Undecaprenyl-diphospho-N-acetylmuramoyl-(N-acetylglucosamine)-L-ala-D-glu-meso-2,6-diaminopimeloyl-D-ala-D-ala [cytosol] + Two linked disacharide pentapeptide murein units (uncrosslinked, middle of chain) [periplasm] -> H+ [cytosol] + Undecaprenyl diphosphate [cytosol] + Three linked disacharide pentapeptide murein units (uncrosslinked, middle of chain) [periplasm]. Murein polymerizing transglycosylase 2 (three linked units), encoded by WP_054042844.1 or WP_082353880.1.
- Three linked disacharide pentapeptide murein units (uncrosslinked, middle of chain) -> 2 D-Alanine + Three disacharide linked murein units (pentapeptide crosslinked tetrapeptide (A2pm->D-ala) tetrapeptide corsslinked tetrapeptide (A2pm->D-ala)) (middle of chain) in the periplasm. Murein crosslinking transpeptidase 1A:(A2pm->D-ala) (periplasm), encoded by WP_054042844.1 or WP_082353739.1.
- H2O + Three disacharide linked murein units (pentapeptide crosslinked tetrapeptide (A2pm->D-ala) tetrapeptide corsslinked tetrapeptide (A2pm->D-ala)) (middle of chain) -> D-Alanine + Three disacharide linked murein units (tetrapeptide crosslinked tetrapeptide (A2pm->D-ala) & tetrapeptide corsslinked tetrapeptide (A2pm->D-ala)) (middle of chain) in the periplasm. Murein D,D-carboxypeptidase (murein5px4px4p) (periplasm) (EC 3.4.16.4), encoded by WP_054041986.1.

Subsystem: Murein Biosynthesis